7,8-dihydroneopterin triphosphate biosynthesis in Psychrobacillus psychrotolerans

Class: Cofactor biosynthesis. Proteins placed by automatic annotation (unreviewed entries).

Sub-pathway: 7,8-dihydroneopterin triphosphate from GTP
Step 1 of 1: GTP cyclohydrolase I (EC 3.5.4.16). Genes: folE (SAMN05421670_1003, A0A1I5VWV8)
  GTP + H2O = 7,8-dihydroneopterin 3'-triphosphate + formate + H(+) [RHEA:17473]
